One subsystem of mitoYeastGEM (mitoYeast-GEM), a genome-scale metabolic model of Saccharomyces cerevisiae S288C: 106 reactions and 24 genes.

1. acetyl-CoA C-acyltransferase (palmitoyl-CoA), EC 2.3.1.16
   3-oxooctadecanoyl-CoA + CoA → acetyl-CoA + palmitoyl-CoA  (peroxisome)
   Genes: POT1 [YIL160C]
   MetaNetX MNXR95204

2. acyl-CoA oxidase (hexadecanoyl-CoA), EC 1.3.3.6
   oxygen + palmitoyl-CoA → hexadec-2-enoyl-CoA + hydrogen peroxide  (peroxisome)
   Genes: POX1 [YGL205W]
   MetaNetX MNXR95367

3. fatty-acid--CoA ligase (hexadecanoate), EC 6.2.1.3
   ATP + CoA + palmitate ⇌ AMP + diphosphate + palmitoyl-CoA  (peroxisome)
   Genes: FAA2 [YER015W]
   KEGG R01280; MetaNetX MNXR99153

4. acetyl-CoA C-acyltransferase (tetracosanoyl-CoA), EC 2.3.1.16
   3-oxohexacosanoyl-CoA + CoA → acetyl-CoA + tetracosanoyl-CoA  (peroxisome)
   Genes: POT1 [YIL160C]
   MetaNetX MNXR124343

5. acyl-CoA oxidase (tetracosanoyl-CoA), EC 1.3.3.6
   oxygen + tetracosanoyl-CoA → hydrogen peroxide + trans-tetracos-2-enoyl-CoA  (peroxisome)
   Genes: POX1 [YGL205W]

6. acetyl-CoA C-acyltransferase (myristoyl-CoA), EC 2.3.1.16
   3-oxopalmitoyl-CoA + CoA → acetyl-CoA + myristoyl-CoA  (peroxisome)
   Genes: POT1 [YIL160C]
   KEGG R03991; MetaNetX MNXR95203

7. acyl-CoA oxidase (tetradecanoyl-CoA), EC 1.3.3.6
   myristoyl-CoA + oxygen → hydrogen peroxide + trans-tetradec-2-enoyl-CoA  (peroxisome)
   Genes: POX1 [YGL205W]
   MetaNetX MNXR95366

8. fatty-acid--CoA ligase (tetradecanoate), EC 6.2.1.3
   ATP + CoA + myristate ⇌ AMP + diphosphate + myristoyl-CoA  (peroxisome)
   Genes: FAA2 [YER015W]
   MetaNetX MNXR126663

9. acetyl-CoA C-acetyltransferase, EC 2.3.1.9
   2 acetyl-CoA ⇌ acetoacetyl-CoA + CoA  (cytoplasm)
   Genes: ERG10 [YPL028W]
   MetaNetX MNXR95194

10. acetyl-CoA C-acetyltransferase, EC 2.3.1.9
   2 acetyl-CoA ⇌ acetoacetyl-CoA + CoA  (mitochondrion)
   Genes: ERG10 [YPL028W]
   MetaNetX MNXR95194

11. acetyl-CoA C-acyltransferase (lauroyl-CoA), EC 2.3.1.16
   3-oxotetradecanoyl-CoA + CoA → acetyl-CoA + lauroyl-CoA  (peroxisome)
   Genes: POT1 [YIL160C]
   KEGG R03858; MetaNetX MNXR95201

12. acyl-CoA oxidase (dodecanoyl-CoA), EC 1.3.3.6
   lauroyl-CoA + oxygen → hydrogen peroxide + trans-dodec-2-enoyl-CoA  (peroxisome)
   Genes: POX1 [YGL205W]
   MetaNetX MNXR95365

13. fatty-acid--CoA ligase (dodecanoate), EC 6.2.1.3
   ATP + CoA + laurate ⇌ AMP + diphosphate + lauroyl-CoA  (peroxisome)
   Genes: FAA2 [YER015W]
   MetaNetX MNXR120051

14. acetyl-CoA C-acyltransferase (octanoyl-CoA), EC 2.3.1.16
   3-oxodecanoyl-CoA + CoA → acetyl-CoA + octanoyl-CoA  (peroxisome)
   Genes: POT1 [YIL160C]
   KEGG R03778; MetaNetX MNXR95198

15. fatty-acid--CoA ligase (octanoate), EC 6.2.1.3
   ATP + CoA + octanoate ⇌ AMP + diphosphate + octanoyl-CoA  (peroxisome)
   Genes: FAA2 [YER015W]
   MetaNetX MNXR99205

16. acyl-CoA oxidase (octanoyl-CoA), EC 1.3.3.6
   octanoyl-CoA + oxygen → hydrogen peroxide + trans-oct-2-enoyl-CoA  (peroxisome)
   Genes: POX1 [YGL205W]

17. acetyl-CoA C-acyltransferase (decanoyl-CoA), EC 2.3.1.16
   3-oxolauroyl-CoA + CoA → acetyl-CoA + decanoyl-CoA  (peroxisome)
   Genes: POT1 [YIL160C]
   KEGG R04742; MetaNetX MNXR95200

18. acyl-CoA oxidase (decanoyl-CoA), EC 1.3.3.6
   decanoyl-CoA + oxygen → hydrogen peroxide + trans-dec-2-enoyl-CoA  (peroxisome)
   Genes: POX1 [YGL205W]
   MetaNetX MNXR127526

19. fatty-acid--CoA ligase (decanoate), EC 6.2.1.3
   ATP + CoA + decanoate ⇌ AMP + decanoyl-CoA + diphosphate  (peroxisome)
   Genes: FAA2 [YER015W]
   MetaNetX MNXR118203

20. acetyl-Coa carboxylase, EC 6.3.4.14, 6.4.1.2
   acetyl-CoA + ATP + bicarbonate → ADP + H+ + malonyl-CoA + phosphate  (mitochondrion)
   Genes: HFA1 [YMR207C]
   KEGG R00742; MetaNetX MNXR95219

21. malonyl-CoA-ACP transacylase, EC 2.3.1.39
   malonyl-CoA + ACP1 ⇌ carboxyacetyl-ACP + CoA  (mitochondrion)
   Genes: ACP1 [YKL192C] and MCT1 [YOR221C]
   KEGG R01626; MetaNetX MNXR101421

22. B-ketoacyl-ACP synthase (acetoacetyl-ACP), EC 2.3.1.41
   acetyl-ACP + carboxyacetyl-ACP + H+ → CO2 + ACP1 + acetoacetyl-ACP  (mitochondrion)
   Genes: CEM1 [YER061C] and ACP1 [YKL192C]

23. 3-oxoacyl-ACP reductase (3-hydroxybutanoyl-ACP), EC 1.1.1.100
   H+ + NADPH + acetoacetyl-ACP → NADP(+) + 3-hydroxybutanoyl-ACP  (mitochondrion)
   Genes: OAR1 [YKL055C]

24. B-ketoacyl-ACP synthase (3-oxo-hexanoyl-ACP), EC 2.3.1.41
   carboxyacetyl-ACP + H+ + butanoyl-ACP → CO2 + ACP1 + 3-oxo-hexanoyl-ACP  (mitochondrion)
   Genes: CEM1 [YER061C] and ACP1 [YKL192C]

25. 3-oxoacyl-ACP reductase (3-hydroxyhexanoyl-ACP), EC 1.1.1.100
   H+ + NADPH + 3-oxo-hexanoyl-ACP → NADP(+) + 3-hydroxyhexanoyl-ACP  (mitochondrion)
   Genes: OAR1 [YKL055C]

26. B-ketoacyl-ACP synthase (3-oxo-octanoyl-ACP), EC 2.3.1.41
   carboxyacetyl-ACP + H+ + hexanoyl-ACP → CO2 + ACP1 + 3-oxo-octanoyl-ACP  (mitochondrion)
   Genes: CEM1 [YER061C] and ACP1 [YKL192C]

27. 3-oxoacyl-ACP reductase (3-hydroxyoctanoyl-ACP), EC 1.1.1.100
   H+ + NADPH + 3-oxo-octanoyl-ACP → NADP(+) + 3-hydroxyoctanoyl-ACP  (mitochondrion)
   Genes: OAR1 [YKL055C]

28. acetyl-CoA carboxylase, reaction, EC 6.3.4.14
   acetyl-CoA + ATP + bicarbonate → ADP + H+ + malonyl-CoA + phosphate  (cytoplasm)
   Genes: BPL1 [YDL141W] and ACC1 [YNR016C]
   KEGG R00742; MetaNetX MNXR95219

29. fatty-acyl-CoA synthase (n-C16:0CoA), EC 2.3.1.86
   acetyl-CoA + 21 H+ + 7 malonyl-CoA + 14 NADPH → 7 CO2 + 7 CoA + 7 H2O + 14 NADP(+) + palmitoyl-CoA  (cytoplasm)
   Genes: FAS1 [YKL182W] and FAS2 [YPL231W]

30. fatty-acyl-CoA synthase (n-C18:0CoA), EC 2.3.1.86
   acetyl-CoA + 24 H+ + 8 malonyl-CoA + 16 NADPH → 8 CO2 + 8 CoA + 8 H2O + 16 NADP(+) + stearoyl-CoA  (cytoplasm)
   Genes: FAS1 [YKL182W] and FAS2 [YPL231W]

31. acyl-CoA oxidase (hexacosanoyl-CoA), EC 1.3.3.6
   hexacosanoyl-CoA + oxygen → hydrogen peroxide + trans-hexacos-2-enoyl-CoA  (peroxisome)
   Genes: POX1 [YGL205W]
   MetaNetX MNXR124346

32. enoyl-ACP reductase (butanoyl-ACP), EC 1.3.1.104
   H+ + NADPH + trans-but-2-enoyl-ACP → NADP(+) + butanoyl-ACP  (mitochondrion)
   Genes: ETR1 [YBR026C]

33. enoyl-ACP reductase (hexanoyl-ACP), EC 1.3.1.104
   H+ + NADPH + trans-hex-2-enoyl-ACP → NADP(+) + hexanoyl-ACP  (mitochondrion)
   Genes: ETR1 [YBR026C]

34. enoyl-ACP reductase (octanoyl-ACP), EC 1.3.1.104
   H+ + NADPH + trans-oct-2-enoyl-ACP → NADP(+) + octanoyl-ACP  (mitochondrion)
   Genes: ETR1 [YBR026C]

35. fatty-acid--CoA ligase (dodecanoate), ER membrane, EC 6.2.1.3
   CoA + ATP + laurate ⇌ lauroyl-CoA + AMP + diphosphate  (endoplasmic reticulum membrane)
   Genes: FAA1 [YOR317W]
   MetaNetX MNXR120051

36. elongase I (3-oxotetradecanoyl-CoA), EC 2.3.1.199
   lauroyl-CoA + malonyl-CoA + H+ → CO2 + CoA + 3-oxotetradecanoyl-CoA  (endoplasmic reticulum membrane)
   Genes: ELO1 [YJL196C]
   MetaNetX MNXR122920

37. B-ketoacyl-CoA reductase ((S)-3-hydroxytetradecanoyl-CoA), EC 1.1.1.330
   H+ + 3-oxotetradecanoyl-CoA + NADPH → NADP(+) + (S)-3-hydroxytetradecanoyl-CoA  (endoplasmic reticulum membrane)
   Genes: IFA38 [YBR159W]

38. B-hydroxyacyl-CoA dehydratase (trans-tetradec-2-enoyl-CoA), EC 4.2.1.134
   (S)-3-hydroxytetradecanoyl-CoA ⇌ H2O + trans-tetradec-2-enoyl-CoA  (endoplasmic reticulum membrane)
   Genes: PHS1 [YJL097W]
   MetaNetX MNXR97891

39. trans-2-enoyl-CoA reductase (n-C14:0CoA), EC 1.3.1.93
   H+ + NADPH + trans-tetradec-2-enoyl-CoA → myristoyl-CoA + NADP(+)  (endoplasmic reticulum membrane)
   Genes: TSC13 [YDL015C]
   MetaNetX MNXR95374

40. elongase I (3-oxopalmitoyl-CoA), EC 2.3.1.199
   malonyl-CoA + H+ + myristoyl-CoA → CO2 + CoA + 3-oxopalmitoyl-CoA  (endoplasmic reticulum membrane)
   Genes: ELO1 [YJL196C]
   MetaNetX MNXR122921

41. B-ketoacyl-CoA reductase ((S)-3-hydroxypalmitoyl-CoA), EC 1.1.1.330
   H+ + 3-oxopalmitoyl-CoA + NADPH → NADP(+) + (S)-3-hydroxypalmitoyl-CoA  (endoplasmic reticulum membrane)
   Genes: IFA38 [YBR159W]

42. B-hydroxyacyl-CoA dehydratase (trans-hexadec-2-enoyl-CoA), EC 4.2.1.134
   (S)-3-hydroxypalmitoyl-CoA ⇌ H2O + trans-hexadec-2-enoyl-CoA  (endoplasmic reticulum membrane)
   Genes: PHS1 [YJL097W]

43. trans-2-enoyl-CoA reductase (n-C16:0CoA), EC 1.3.1.93
   H+ + NADPH + trans-hexadec-2-enoyl-CoA → palmitoyl-CoA + NADP(+)  (endoplasmic reticulum membrane)
   Genes: TSC13 [YDL015C]

44. elongase II (3-oxooctadecanoyl-CoA), EC 2.3.1.199
   malonyl-CoA + H+ + palmitoyl-CoA → CO2 + CoA + 3-oxooctadecanoyl-CoA  (endoplasmic reticulum membrane)
   Genes: ELO2 [YCR034W]
   MetaNetX MNXR94939

45. B-ketoacyl-CoA reductase (3-hydroxyoctadecanoyl-CoA), EC 1.1.1.330
   H+ + 3-oxooctadecanoyl-CoA + NADPH → NADP(+) + 3-hydroxyoctadecanoyl-CoA  (endoplasmic reticulum membrane)
   Genes: IFA38 [YBR159W]
   MetaNetX MNXR103465

46. B-hydroxyacyl-CoA dehydratase (trans-octadec-2-enoyl-CoA), EC 4.2.1.134
   3-hydroxyoctadecanoyl-CoA ⇌ H2O + trans-octadec-2-enoyl-CoA  (endoplasmic reticulum membrane)
   Genes: PHS1 [YJL097W]
   MetaNetX MNXR103466

47. trans-2-enoyl-CoA reductase (n-C18:0CoA), EC 1.3.1.93
   H+ + NADPH + trans-octadec-2-enoyl-CoA → stearoyl-CoA + NADP(+)  (endoplasmic reticulum membrane)
   Genes: TSC13 [YDL015C]
   MetaNetX MNXR97895

48. elongase II or III (3-oxoicosanoyl-CoA), EC 2.3.1.199
   malonyl-CoA + H+ + stearoyl-CoA → CO2 + CoA + 3-oxoicosanoyl-CoA  (endoplasmic reticulum membrane)
   Genes: ELO2 [YCR034W] or ELO3 [YLR372W]
   MetaNetX MNXR103450

49. B-ketoacyl-CoA reductase (3-hydroxyicosanoyl-CoA), EC 1.1.1.330
   H+ + 3-oxoicosanoyl-CoA + NADPH → NADP(+) + 3-hydroxyicosanoyl-CoA  (endoplasmic reticulum membrane)
   Genes: IFA38 [YBR159W]
   MetaNetX MNXR103451

50. B-hydroxyacyl-CoA dehydratase (trans-icos-2-enoyl-CoA), EC 4.2.1.134
   3-hydroxyicosanoyl-CoA ⇌ H2O + trans-icos-2-enoyl-CoA  (endoplasmic reticulum membrane)
   Genes: PHS1 [YJL097W]

51. trans-2-enoyl-CoA reductase (n-C20:0CoA), EC 1.3.1.93
   H+ + NADPH + trans-icos-2-enoyl-CoA → icosanoyl-CoA + NADP(+)  (endoplasmic reticulum membrane)
   Genes: TSC13 [YDL015C]

52. elongase II or III (3-oxodocosanoyl-CoA), EC 2.3.1.199
   malonyl-CoA + H+ + icosanoyl-CoA → CO2 + CoA + 3-oxodocosanoyl-CoA  (endoplasmic reticulum membrane)
   Genes: ELO2 [YCR034W] or ELO3 [YLR372W]

53. B-ketoacyl-CoA reductase (3-hydroxydocosanoyl-CoA), EC 1.1.1.330
   H+ + 3-oxodocosanoyl-CoA + NADPH → NADP(+) + 3-hydroxydocosanoyl-CoA  (endoplasmic reticulum membrane)
   Genes: IFA38 [YBR159W]
   MetaNetX MNXR103455

54. B-hydroxyacyl-CoA dehydratase (trans-docos-2-enoyl-CoA), EC 4.2.1.134
   3-hydroxydocosanoyl-CoA ⇌ H2O + trans-docos-2-enoyl-CoA  (endoplasmic reticulum membrane)
   Genes: PHS1 [YJL097W]

55. trans-2-enoyl-CoA reductase (n-C22:0CoA), EC 1.3.1.93
   H+ + NADPH + trans-docos-2-enoyl-CoA → docosanoyl-CoA + NADP(+)  (endoplasmic reticulum membrane)
   Genes: TSC13 [YDL015C]

56. elongase II or III (3-oxotetracosanoyl-CoA), EC 2.3.1.199
   malonyl-CoA + H+ + docosanoyl-CoA → CO2 + CoA + 3-oxotetracosanoyl-CoA  (endoplasmic reticulum membrane)
   Genes: ELO2 [YCR034W] or ELO3 [YLR372W]

57. B-ketoacyl-CoA reductase (3-hydroxytetracosanoyl-CoA), EC 1.1.1.330
   H+ + 3-oxotetracosanoyl-CoA + NADPH → NADP(+) + 3-hydroxytetracosanoyl-CoA  (endoplasmic reticulum membrane)
   Genes: IFA38 [YBR159W]
   MetaNetX MNXR103459

58. B-hydroxyacyl-CoA dehydratase (trans-tetracos-2-enoyl-CoA), EC 4.2.1.134
   3-hydroxytetracosanoyl-CoA ⇌ H2O + trans-tetracos-2-enoyl-CoA  (endoplasmic reticulum membrane)
   Genes: PHS1 [YJL097W]

59. trans-2-enoyl-CoA reductase (n-C24:0CoA), EC 1.3.1.93
   H+ + NADPH + trans-tetracos-2-enoyl-CoA → tetracosanoyl-CoA + NADP(+)  (endoplasmic reticulum membrane)
   Genes: TSC13 [YDL015C]

60. elongase III (3-oxohexacosanoyl-CoA), EC 2.3.1.199
   malonyl-CoA + H+ + tetracosanoyl-CoA → CO2 + CoA + 3-oxohexacosanoyl-CoA  (endoplasmic reticulum membrane)
   Genes: ELO3 [YLR372W]
   MetaNetX MNXR118002

61. B-ketoacyl-CoA reductase ((S)-3-hydroxyhexacosanoyl-CoA), EC 1.1.1.330
   H+ + 3-oxohexacosanoyl-CoA + NADPH → NADP(+) + (S)-3-hydroxyhexacosanoyl-CoA  (endoplasmic reticulum membrane)
   Genes: IFA38 [YBR159W]

62. B-hydroxyacyl-CoA dehydratase (trans-hexacos-2-enoyl-CoA), EC 4.2.1.134
   (S)-3-hydroxyhexacosanoyl-CoA ⇌ H2O + trans-hexacos-2-enoyl-CoA  (endoplasmic reticulum membrane)
   Genes: PHS1 [YJL097W]

63. trans-2-enoyl-CoA reductase (n-C26:0CoA), EC 1.3.1.93
   H+ + NADPH + trans-hexacos-2-enoyl-CoA → NADP(+) + hexacosanoyl-CoA  (endoplasmic reticulum membrane)
   Genes: TSC13 [YDL015C]
   MetaNetX MNXR118013

64. stearoyl-CoA desaturase (n-C18:0CoA -> n-C18:1CoA), ER membrane, EC 1.14.19.1
   H+ + stearoyl-CoA + oxygen + NADH → 2 H2O + NAD + oleoyl-CoA  (endoplasmic reticulum membrane)
   Genes: OLE1 [YGL055W]

65. fatty-acid--CoA ligase (octadecenoate), ER membrane, EC 6.2.1.3
   CoA + ATP + oleate ⇌ oleoyl-CoA + AMP + diphosphate  (endoplasmic reticulum membrane)
   Genes: FAA4 [YMR246W] or FAA1 [YOR317W]
   MetaNetX MNXR122919

66. fatty-acid--CoA ligase (octadecanoate), ER membrane, EC 6.2.1.3
   CoA + ATP + stearate ⇌ stearoyl-CoA + AMP + diphosphate  (endoplasmic reticulum membrane)
   Genes: FAA4 [YMR246W] or FAA1 [YOR317W]
   MetaNetX MNXR99164

67. palmitoyl-CoA desaturase (n-C16:0CoA -> n-C16:1CoA), ER membrane, EC 1.14.19.1
   H+ + palmitoyl-CoA + oxygen + NADH → 2 H2O + palmitoleoyl-CoA(4-) + NAD  (endoplasmic reticulum membrane)
   Genes: OLE1 [YGL055W]

68. fatty-acid--CoA ligase (hexadecenoate), ER membrane, EC 6.2.1.3
   CoA + ATP + palmitoleate ⇌ palmitoleoyl-CoA(4-) + AMP + diphosphate  (endoplasmic reticulum membrane)
   Genes: FAA4 [YMR246W] or FAA1 [YOR317W]
   MetaNetX MNXR126667

69. fatty-acid--CoA ligase (hexadecanoate), ER membrane, EC 6.2.1.3
   CoA + ATP + palmitate ⇌ palmitoyl-CoA + AMP + diphosphate  (endoplasmic reticulum membrane)
   Genes: FAA4 [YMR246W] or FAA1 [YOR317W]
   MetaNetX MNXR99153

70. fatty-acid--CoA ligase (tetradecanoate), ER membrane, EC 6.2.1.3
   CoA + ATP + myristate ⇌ myristoyl-CoA + AMP + diphosphate  (endoplasmic reticulum membrane)
   Genes: FAA4 [YMR246W] or FAA1 [YOR317W]
   MetaNetX MNXR126663

71. fatty-acid--CoA ligase (dodecanoate), lipid particle, EC 6.2.1.3
   CoA + ATP + laurate ⇌ diphosphate + AMP + lauroyl-CoA  (lipid particle)
   Genes: FAA1 [YOR317W]
   MetaNetX MNXR120051

72. fatty-acid--CoA ligase (tetradecanoate), lipid particle, EC 6.2.1.3
   CoA + ATP + myristate ⇌ diphosphate + AMP + myristoyl-CoA  (lipid particle)
   Genes: FAA4 [YMR246W] or FAA1 [YOR317W]
   MetaNetX MNXR126663

73. fatty-acid--CoA ligase (hexadecanoate), lipid particle, EC 6.2.1.3
   CoA + ATP + palmitate ⇌ diphosphate + AMP + palmitoyl-CoA  (lipid particle)
   Genes: FAA4 [YMR246W] or FAA1 [YOR317W]
   MetaNetX MNXR99153

74. fatty-acid--CoA ligase (hexadecenoate), lipid particle, EC 6.2.1.3
   CoA + ATP + palmitoleate ⇌ diphosphate + AMP + palmitoleoyl-CoA(4-)  (lipid particle)
   Genes: FAA4 [YMR246W] or FAA1 [YOR317W]
   MetaNetX MNXR126667

75. fatty-acid--CoA ligase (octadecanoate), lipid particle, EC 6.2.1.3
   CoA + ATP + stearate ⇌ diphosphate + AMP + stearoyl-CoA  (lipid particle)
   Genes: FAA4 [YMR246W] or FAA1 [YOR317W]
   MetaNetX MNXR99164

76. fatty-acid--CoA ligase (octadecenoate), lipid particle, EC 6.2.1.3
   CoA + ATP + oleate ⇌ diphosphate + AMP + oleoyl-CoA  (lipid particle)
   Genes: FAA4 [YMR246W] or FAA1 [YOR317W]
   MetaNetX MNXR122919

77. fatty-acid--CoA ligase (hexadecenoate), peroxisome, EC 6.2.1.3
   ATP + CoA + palmitoleate ⇌ AMP + diphosphate + palmitoleoyl-CoA(4-)  (peroxisome)
   Genes: FAA2 [YER015W]
   MetaNetX MNXR126667

78. acyl-CoA oxidase (palmitoleoyl-CoA), EC 1.3.3.6
   oxygen + palmitoleoyl-CoA(4-) → hydrogen peroxide + trans-2,cis-9-hexadecadienoyl-CoA  (peroxisome)
   Genes: POX1 [YGL205W]

79. fatty-acid--CoA ligase (octadecanoate), peroxisome, EC 6.2.1.3
   ATP + CoA + stearate ⇌ AMP + diphosphate + stearoyl-CoA  (peroxisome)
   Genes: FAA2 [YER015W]
   MetaNetX MNXR99164

80. acyl-CoA oxidase (octadecanoyl-CoA), EC 1.3.3.6
   oxygen + stearoyl-CoA → hydrogen peroxide + trans-octadec-2-enoyl-CoA  (peroxisome)
   Genes: POX1 [YGL205W]
   MetaNetX MNXR95368

81. fatty-acid--CoA ligase (octadecenoate), peroxisome, EC 6.2.1.3
   ATP + CoA + oleate ⇌ AMP + diphosphate + oleoyl-CoA  (peroxisome)
   Genes: FAA2 [YER015W]
   MetaNetX MNXR122919

82. acyl-CoA oxidase (oleoyl-CoA), EC 1.3.3.6
   oleoyl-CoA + oxygen → hydrogen peroxide + trans-2,cis-9-octadecadienoyl-CoA  (peroxisome)
   Genes: POX1 [YGL205W]

83. fatty-acid--CoA ligase (arachidate), cell envelope, EC 6.2.1.3
   ATP + CoA + arachidate ⇌ AMP + diphosphate + icosanoyl-CoA  (cell envelope)
   Genes: FAA3 [YIL009W]

84. fatty-acid--CoA ligase (behenate), cell envelope, EC 6.2.1.3
   ATP + CoA + behenate ⇌ AMP + diphosphate + docosanoyl-CoA  (cell envelope)
   Genes: FAA3 [YIL009W]

85. fatty-acid--CoA ligase (lignoceric acid), cell envelope, EC 6.2.1.3
   ATP + CoA + lignoceric acid ⇌ AMP + diphosphate + tetracosanoyl-CoA  (cell envelope)
   Genes: FAA3 [YIL009W]
   MetaNetX MNXR126665

86. fatty-acid--CoA ligase (cerotic acid), cell envelope, EC 6.2.1.3
   ATP + CoA + cerotic acid ⇌ AMP + diphosphate + hexacosanoyl-CoA  (cell envelope)
   Genes: FAA3 [YIL009W]
   MetaNetX MNXR128076

87. acetyl-CoA C-acyltransferase (acetyl-CoA), EC 2.3.1.16
   CoA + acetoacetyl-CoA → 2 acetyl-CoA  (peroxisome)
   Genes: POT1 [YIL160C]
   MetaNetX MNXR95194

88. acetyl-CoA C-acyltransferase (butanoyl-CoA), EC 2.3.1.16
   CoA + 3-oxohexanoyl-CoA → acetyl-CoA + butanoyl-CoA  (peroxisome)
   Genes: POT1 [YIL160C]

89. acyl-CoA oxidase (butanoyl-CoA), EC 1.3.3.6
   oxygen + butanoyl-CoA → hydrogen peroxide + but-2-enoyl-CoA  (peroxisome)
   Genes: POX1 [YGL205W]

90. acetyl-CoA C-acyltransferase (hexanoyl-CoA), EC 2.3.1.16
   CoA + 3-oxooctanoyl-CoA → acetyl-CoA + hexanoyl-CoA  (peroxisome)
   Genes: POT1 [YIL160C]

91. acyl-CoA oxidase (hexanoyl-CoA), EC 1.3.3.6
   oxygen + hexanoyl-CoA → hydrogen peroxide + trans-hex-2-enoyl-CoA  (peroxisome)
   Genes: POX1 [YGL205W]

92. acetyl-CoA C-acyltransferase (stearoyl-CoA), EC 2.3.1.16
   CoA + 3-oxoicosanoyl-CoA → acetyl-CoA + stearoyl-CoA  (peroxisome)
   Genes: POT1 [YIL160C]

93. acetyl-CoA C-acyltransferase (icosanoyl-CoA), EC 2.3.1.16
   CoA + 3-oxodocosanoyl-CoA → acetyl-CoA + icosanoyl-CoA  (peroxisome)
   Genes: POT1 [YIL160C]

94. acyl-CoA oxidase (icosanoyl-CoA), EC 1.3.3.6
   oxygen + icosanoyl-CoA → hydrogen peroxide + trans-icos-2-enoyl-CoA  (peroxisome)
   Genes: POX1 [YGL205W]

95. acetyl-CoA C-acyltransferase (docosanoyl-CoA), EC 2.3.1.16
   CoA + 3-oxotetracosanoyl-CoA → acetyl-CoA + docosanoyl-CoA  (peroxisome)
   Genes: POT1 [YIL160C]

96. acyl-CoA oxidase (docosanoyl-CoA), EC 1.3.3.6
   oxygen + docosanoyl-CoA → hydrogen peroxide + trans-docos-2-enoyl-CoA  (peroxisome)
   Genes: POX1 [YGL205W]

97. acetyl-CoA C-acyltransferase (cis-tetradec-7-enoyl-CoA), EC 2.3.1.16
   CoA + 3-oxo-cis-hexadec-9-enoyl-CoA → acetyl-CoA + cis-tetradec-7-enoyl-CoA  (peroxisome)
   Genes: POT1 [YIL160C]

98. acyl-CoA oxidase (cis-tetradec-7-enoyl-CoA), EC 1.3.3.6
   oxygen + cis-tetradec-7-enoyl-CoA → hydrogen peroxide + trans-2,cis-7-tetradecadienoyl-CoA  (peroxisome)
   Genes: POX1 [YGL205W]

99. acetyl-CoA C-acyltransferase (cis-dodec-5-enoyl-CoA), EC 2.3.1.16
   CoA + 3-oxo-cis-tetradec-7-enoyl-CoA → acetyl-CoA + cis-dodec-5-enoyl-CoA  (peroxisome)
   Genes: POT1 [YIL160C]

100. acyl-CoA oxidase (cis-dodec-5-enoyl-CoA), EC 1.3.3.6
   oxygen + cis-dodec-5-enoyl-CoA → hydrogen peroxide + trans-2,cis-5-dodecadienoyl-CoA  (peroxisome)
   Genes: POX1 [YGL205W]

101. acetyl-CoA C-acyltransferase (cis-dec-3-enoyl-CoA), EC 2.3.1.16
   CoA + 3-oxo-cis-dodec-5-enoyl-CoA → acetyl-CoA + cis-dec-3-enoyl-CoA  (peroxisome)
   Genes: POT1 [YIL160C]

102. acetyl-CoA C-acyltransferase (cis-hexadec-7-enoyl-CoA), EC 2.3.1.16
   CoA + 3-oxo-cis-octadec-9-enoyl-CoA → acetyl-CoA + cis-hexadec-7-enoyl-CoA  (peroxisome)
   Genes: POT1 [YIL160C]

103. acyl-CoA oxidase (cis-hexadec-7-enoyl-CoA), EC 1.3.3.6
   oxygen + cis-hexadec-7-enoyl-CoA → hydrogen peroxide + trans-2,cis-7-hexadecadienoyl-CoA  (peroxisome)
   Genes: POX1 [YGL205W]

104. acetyl-CoA C-acyltransferase (cis-tetradec-5-enoyl-CoA), EC 2.3.1.16
   CoA + 3-oxo-cis-hexadec-7-enoyl-CoA → acetyl-CoA + cis-tetradec-5-enoyl-CoA  (peroxisome)
   Genes: POT1 [YIL160C]

105. acyl-CoA oxidase (cis-tetradec-5-enoyl-CoA), EC 1.3.3.6
   oxygen + cis-tetradec-5-enoyl-CoA → hydrogen peroxide + trans-2,cis-5-tetradecadienoyl-CoA  (peroxisome)
   Genes: POX1 [YGL205W]

106. acetyl-CoA C-acyltransferase (cis-dodec-3-enoyl-CoA), EC 2.3.1.16
   CoA + 3-oxo-cis-tetradec-5-enoyl-CoA → acetyl-CoA + cis-dodec-3-enoyl-CoA  (peroxisome)
   Genes: POT1 [YIL160C]

Subsystem: Fatty acid metabolism